Clusters of the STRING functional association network
Organism: Mycobacterium colombiense CECT 3035

NAD(P)+ transhydrogenase activity, and Sir2 family: MCOL_V220601, cobB-2, MCOL_V202925, MCOL_V202920, MCOL_V202915
Riboflavin metabolic process, and Folic acid-containing compound biosynthetic process: coaD, MCOL_V220971, MCOL_V220411, MCOL_V219346, MCOL_V219281, MCOL_V219266, ribBA, ribH, panB, MCOL_V203985, MCOL_V217108, coaA, coaX, panD, panC, MCOL_V212680, MCOL_V212665, MCOL_V212660, MCOL_V212655, folE
Riboflavin metabolic process, and Folate biosynthesis: MCOL_V220971, MCOL_V220411, MCOL_V219281, MCOL_V219266, ribBA, ribH, MCOL_V203985, MCOL_V217108, MCOL_V212665, MCOL_V212660, MCOL_V212655, folE
Riboflavin biosynthesis, and ATP synthase subunit alpha, N-terminal domain-like superfamily: MCOL_V220971, MCOL_V219281, MCOL_V219266, ribBA, ribH
Folate biosynthesis, and GTP cyclohydrolase activity: MCOL_V203985, MCOL_V217108, MCOL_V212665, MCOL_V212660, MCOL_V212655, folE
Coenzyme A metabolic process, and Pantothenate biosynthesis: coaD, MCOL_V219346, panB, coaA, coaX, panD, panC, MCOL_V212680
Aspartate family amino acid biosynthetic process, and Arginine metabolic process: MCOL_V222116, MCOL_V221906, GCA_002105755_00057, MCOL_V221886, dapB, dapA, MCOL_V220761, dapF, MCOL_V219671, metK, argC, argJ, argB, argD, MCOL_V222878, argR, argG, argH, metH, MCOL_V207475, MCOL_V207350, MCOL_V206355, MCOL_V206005, MCOL_V206000, MCOL_V205995, MCOL_V205990, MCOL_V205835, MCOL_V205830, mmuM, MCOL_V218268, MCOL_V217953, thrB, MCOL_V217593, MCOL_V217588, lysA, MCOL_V217188, MCOL_V217088, dapD, MCOL_V216978, metE, MCOL_V224527, MCOL_V224537, lysA-2, MCOL_V224877, MCOL_V225692, cysS, MCOL_V212340, asd, MCOL_V212070, metZ, MCOL_V201260, MCOL_V215959, metX, MCOL_V215949, ahcY
Lysine biosynthesis, and Arginine metabolic process: dapB, dapA, MCOL_V220761, dapF, MCOL_V219671, argC, argJ, argB, argD, MCOL_V222878, argR, argG, argH, MCOL_V207475, MCOL_V206005, MCOL_V206000, MCOL_V205995, MCOL_V205990, MCOL_V218268, MCOL_V217953, lysA, MCOL_V217188, MCOL_V217088, dapD, MCOL_V216978, lysA-2, MCOL_V225692, asd, MCOL_V212070, MCOL_V201260
Lysine biosynthesis, and Arginine biosynthetic process: dapB, dapA, MCOL_V220761, dapF, MCOL_V219671, argC, argJ, argB, argD, MCOL_V222878, argR, argG, argH, MCOL_V207475, MCOL_V217953, lysA, MCOL_V217088, dapD, MCOL_V216978, lysA-2, MCOL_V225692, asd, MCOL_V212070, MCOL_V201260
Lysine biosynthesis: dapB, dapA, dapF, MCOL_V219671, MCOL_V217953, lysA, MCOL_V217088, MCOL_V216978, lysA-2, asd, MCOL_V212070
Diaminopimelate biosynthetic process: dapB, dapA, MCOL_V219671, MCOL_V217953, asd, MCOL_V212070
Ornithine/DAP/Arg decarboxylase, and ArgE/DapE/ACY1/CPG2/YscS, conserved site: dapF, lysA, MCOL_V217088, MCOL_V216978, lysA-2
Arginine biosynthesis, and Ornithine metabolic process: MCOL_V220761, argC, argJ, argB, argD, MCOL_V222878, argR, argG, argH, MCOL_V201260
Arginine biosynthesis: argC, argJ, argB, argD, MCOL_V222878
Sulfur amino acid biosynthetic process, and One-carbon metabolic process: MCOL_V222116, MCOL_V221906, GCA_002105755_00057, MCOL_V221886, metK, metH, MCOL_V207350, MCOL_V206355, MCOL_V205835, MCOL_V205830, mmuM, thrB, MCOL_V217593, MCOL_V217588, metE, MCOL_V224527, MCOL_V224537, MCOL_V224877, cysS, MCOL_V212340, metZ, MCOL_V215959, metX, MCOL_V215949, ahcY
Methionine metabolic process, and Pyridoxal-phosphate dependent enzyme: MCOL_V221906, GCA_002105755_00057, MCOL_V221886, metK, metH, MCOL_V207350, MCOL_V206355, mmuM, thrB, MCOL_V217593, MCOL_V217588, metE, MCOL_V224527, MCOL_V224537, MCOL_V212340, metZ, MCOL_V215959, metX, MCOL_V215949, ahcY
Methionine metabolic process, and One-carbon metabolism: MCOL_V221906, GCA_002105755_00057, MCOL_V221886, metK, metH, MCOL_V207350, MCOL_V206355, mmuM, metE, MCOL_V224527, MCOL_V224537, MCOL_V212340, metZ, ahcY
Cys/Met metabolism, pyridoxal phosphate-dependent enzyme, and Pyridoxal-phosphate dependent enzyme: MCOL_V221886, MCOL_V206355, MCOL_V224527, MCOL_V224537, MCOL_V212340, metZ
Cysteine biosynthetic process from serine, and tRNA synthetases class I, catalytic domain: MCOL_V222116, MCOL_V205835, MCOL_V205830, MCOL_V224877, cysS
Phenylalanine, tyrosine and tryptophan biosynthesis, and Histidine biosynthetic process: MCOL_V220541, aroE, aroC, aroK, aroB, aroQ, MCOL_V223368, hisD, hisC, hisB, hisH, priA-2, hisF, hisI, trpE, trpC, trpB, trpA, MCOL_V209105, MCOL_V208400, hisG, hisE, MCOL_V207320, trpD, MCOL_V206960, MCOL_V206955, MCOL_V206950, MCOL_V206945, MCOL_V206940, MCOL_V205615, MCOL_V204285, MCOL_V224967, MCOL_V225232, MCOL_V226567, MCOL_V211640, pat, pheA, MCOL_V211080, MCOL_V211075, MCOL_V210500, MCOL_V210290, MCOL_V202940, MCOL_V201795, MCOL_V216854, MCOL_V216519, aroA, MCOL_V214464
Phenylalanine, tyrosine and tryptophan biosynthesis, and Histidine biosynthetic process: MCOL_V220541, aroE, aroC, aroK, aroB, aroQ, MCOL_V223368, hisD, hisC, hisB, hisH, priA-2, hisF, hisI, trpE, trpC, trpB, trpA, MCOL_V209105, hisG, hisE, MCOL_V207320, trpD, MCOL_V205615, MCOL_V204285, MCOL_V224967, MCOL_V225232, MCOL_V226567, MCOL_V211640, pat, pheA, MCOL_V211080, MCOL_V211075, MCOL_V210500, MCOL_V210290, MCOL_V201795, MCOL_V216854, MCOL_V216519, aroA, MCOL_V214464
Aromatic amino acid family biosynthetic process, and Chorismate mutase activity: aroE, aroC, aroK, aroB, aroQ, trpE, trpC, trpB, trpA, MCOL_V209105, MCOL_V207320, trpD, MCOL_V205615, MCOL_V204285, MCOL_V224967, MCOL_V225232, MCOL_V226567, MCOL_V211640, pheA, MCOL_V210290, MCOL_V201795, MCOL_V216519, aroA
Chorismate metabolic process: aroE, aroC, aroK, aroB, aroQ, MCOL_V209105, MCOL_V207320, MCOL_V205615, MCOL_V225232, aroA
Chorismate biosynthetic process: aroE, aroC, aroK, aroB, aroA
Tryptophan biosynthesis, and Isochorismate synthase activity: trpE, trpC, trpB, trpA, trpD, MCOL_V204285, MCOL_V210290
Histidine biosynthetic process, and Inositol monophosphatase, conserved site: MCOL_V220541, hisD, hisC, hisB, hisH, priA-2, hisF, hisI, hisG, hisE, pat, MCOL_V211080, MCOL_V211075, MCOL_V210500, MCOL_V216854, MCOL_V214464
Mixed, incl. DUF35 OB-fold domain, acyl-CoA-associated, and DDE transposase retroviral integrase sub-family: MCOL_V205485, MCOL_V205475, MCOL_V205470, MCOL_V205465, MCOL_V205460, MCOL_V204865, MCOL_V204860, MCOL_V204855, MCOL_V204850, MCOL_V213774, MCOL_V213769, MCOL_V213764, GCA_002105755_05359
Histidine biosynthetic process: hisD, hisC, hisB, hisH, priA-2, hisF, hisI, hisG, hisE, pat, MCOL_V214464
Histidine biosynthesis: hisB, hisH, priA-2, hisF, hisI
Mixed, incl. HpcH/HpaI aldolase/citrate lyase family, and TauD/TfdA-like domain: MCOL_V205485, MCOL_V205475, MCOL_V205470, MCOL_V205465, MCOL_V205460
Mixed, incl. Protein tyrosine phosphatase activity, and Aminotransferases, class-I, pyridoxal-phosphate-binding site: MCOL_V208400, MCOL_V206960, MCOL_V206955, MCOL_V206950, MCOL_V206945, MCOL_V206940, MCOL_V202940
Mixed, incl. tRNA threonylcarbamoyladenosine modification, and [2Fe-2S] cluster assembly: MCOL_V221931, MCOL_V221926, MCOL_V221921, mnmA, MCOL_V206565, MCOL_V217488, MCOL_V217483, MCOL_V217468, MCOL_V216254, MCOL_V216249, MCOL_V216244, MCOL_V216239, tsaD
Mixed, incl. [2Fe-2S] cluster assembly, and Lysophospholipid acyltransferase activity: MCOL_V221931, MCOL_V221926, MCOL_V221921, mnmA, MCOL_V206565, MCOL_V217483
tRNA threonylcarbamoyladenosine modification, and Protein acylation: MCOL_V216254, MCOL_V216249, MCOL_V216244, MCOL_V216239, tsaD
Mixed, incl. Response to oxidative stress, and Thioredoxin domain: MCOL_V220426, MCOL_V220071, MCOL_V218926, MCOL_V222478, MCOL_V209375, ahpD, MCOL_V209210, MCOL_V209205, MCOL_V209200, MCOL_V209195, MCOL_V209190, tpx, katG, MCOL_V208705, MCOL_V206525, MCOL_V206510, MCOL_V218278, MCOL_V217738, MCOL_V217318, MCOL_V212245, MCOL_V212100, MCOL_V211140, MCOL_V203860, MCOL_V203855, MCOL_V203700, MCOL_V203695, MCOL_V203570, MCOL_V203565, GCA_002105755_03987, MCOL_V203560, MCOL_V203555, MCOL_V203550, MCOL_V203545, MCOL_V203540, MCOL_V203535, MCOL_V203530, msrA, MCOL_V201240, MCOL_V201090, MCOL_V215044, MCOL_V214989, MCOL_V214729
Mixed, incl. Peroxidase activity, and Protein-disulfide reductase activity: MCOL_V220426, MCOL_V220071, MCOL_V218926, MCOL_V222478, MCOL_V209375, ahpD, MCOL_V209210, MCOL_V209205, MCOL_V209200, MCOL_V209195, MCOL_V209190, tpx, katG, MCOL_V208705, MCOL_V206525, MCOL_V206510, MCOL_V218278, MCOL_V217738, MCOL_V217318, MCOL_V212245, MCOL_V212100, MCOL_V203860, MCOL_V203855, MCOL_V203700, MCOL_V203695, msrA, MCOL_V201090, MCOL_V215044, MCOL_V214989, MCOL_V214729
Mixed, incl. Reactive oxygen species metabolic process, and Thioredoxin domain: MCOL_V220426, MCOL_V220071, MCOL_V218926, MCOL_V222478, MCOL_V209375, tpx, katG, MCOL_V208705, MCOL_V206525, MCOL_V206510, MCOL_V218278, MCOL_V217738, MCOL_V217318, MCOL_V212245, MCOL_V212100, MCOL_V203860, MCOL_V203855, MCOL_V203700, MCOL_V203695, msrA, MCOL_V201090, MCOL_V215044, MCOL_V214989, MCOL_V214729
Protein-disulfide reductase activity, and Oxidoreductase activity, acting on a sulfur group of donors, disulfide as acceptor: MCOL_V220426, MCOL_V218926, MCOL_V222478, MCOL_V206510, MCOL_V218278, MCOL_V217738, MCOL_V203860, MCOL_V203855, msrA, MCOL_V201090, MCOL_V215044, MCOL_V214989
Thioredoxin, and Thioredoxin reductase: MCOL_V218926, MCOL_V206510, MCOL_V218278, MCOL_V203860, MCOL_V203855
Oxidoreductase activity, acting on a sulfur group of donors, disulfide as acceptor, and Glutaredoxin: MCOL_V220426, msrA, MCOL_V201090, MCOL_V215044, MCOL_V214989
